Organism: Bradyrhizobium shewense. Proteins placed by automatic annotation (unreviewed entries).

Sub-pathway: L-threonine from L-aspartate
Step 1 of 5: aspartate kinase (EC 2.7.2.4). Genes: GA0061098_102932 (A0A1C3XR22)
  L-aspartate + ATP = 4-phospho-L-aspartate + ADP [RHEA:23776]
Step 2 of 5: aspartate-semialdehyde dehydrogenase (EC 1.2.1.11). Genes: asd (GA0061098_101570, A0A1C3XFR3), asd (GA0061098_101997, A0A1C3XMM3)
  L-aspartate 4-semialdehyde + phosphate + NADP(+) = 4-phospho-L-aspartate + NADPH + H(+) [RHEA:24284]
Step 4 of 5: homoserine kinase (EC 2.7.1.39). Genes: thrB (GA0061098_1003191, A0A1C3V353)
  L-homoserine + ATP = O-phospho-L-homoserine + ADP + H(+) [RHEA:13985]
Step 5 of 5: threonine synthase (EC 4.2.3.1). Genes: GA0061098_104031 (A0A1C3XT78)
  O-phospho-L-homoserine + H2O = L-threonine + phosphate [RHEA:10840]

Not placed at a step:
Other members. Genes: GA0061098_1006228 (A0A1C3W3K0)

Pathway: L-threonine biosynthesis (amino-acid biosynthesis) in Bradyrhizobium shewense.
